Lipoprotein biosynthesis (N-acyl transfer) in Hymenobacter amundsenii

Class: Protein modification. Proteins placed by automatic annotation (unreviewed entries).

Member: apolipoprotein N-acyltransferase (EC 2.3.1.269). Genes: lnt (CDA63_04355, A0A246FNT2)
  N-terminal S-1,2-diacyl-sn-glyceryl-L-cysteinyl-[lipoprotein] + a glycerophospholipid = N-acyl-S-1,2-diacyl-sn-glyceryl-L-cysteinyl-[lipoprotein] + a 2-acyl-sn-glycero-3-phospholipid + H(+) [RHEA:48228]
